Organism: Rhodanobacter denitrificans. Proteins placed by automatic annotation (unreviewed entries).

Member: glycerol-3-phosphate dehydrogenase [NAD(P)(+)] (EC 1.1.1.94); glycerol-3-phosphate dehydrogenase (NAD(+)) (EC 1.1.1.8). Genes: gpsA (R2APBS1_3546, M4NI86), gpsA (DEO45_10450, A0A368KCM5)
  sn-glycerol 3-phosphate + NAD(+) = dihydroxyacetone phosphate + NADH + H(+) [RHEA:11092]
  sn-glycerol 3-phosphate + NADP(+) = dihydroxyacetone phosphate + NADPH + H(+) [RHEA:11096]

Pathway: glycerophospholipid metabolism (membrane lipid metabolism) in Rhodanobacter denitrificans.
